Clusters of the STRING functional association network
Organism: Helianthus annuus

Mixed, incl. Bridge-like lipid transfer protein family member 3A/B, and Neurobeachin/BDCP, DUF4704: A0A251RMG8, A0A251T965, A0A251TLX0, A0A251U8L9, A0A251V2U8, UBP26
Mixed, incl. LYRM7, LYR domain, and Pentatricopeptide repeat-containing protein At5g66631-like: A0A251RMC6, A0A251SEA9, A0A251SNJ3, A0A251T631, A0A251TZ60
Protein localization to chloroplast, and Ferroportin-1: ATNAP14, A0A251RRL7, A0A251RUL7, A0A251RZY9, A0A251S3S3, A0A251S4Q7, A0A251S668, A0A251S941, A0A251S9Q6, ATIREG3, TIC20, A0A251SDM3, A0A251SNG4, A0A251STX7, A0A251SUQ7, A0A251T6Z0, A0A251TGY7, A0A251THY5, A0A251TVZ4, A0A251U4J7, ATTIC110, ATTOC120, TPR7, A0A251URW6, TOC75, A0A251V7K6, A0A251VDX2, A0A251VEL7, TOC75-III, A0A251VPD7
Protein import into chloroplast stroma, and Translocase of chloroplast Toc86/159: ATNAP14, A0A251RRL7, A0A251RUL7, A0A251RZY9, A0A251S3S3, A0A251S4Q7, A0A251S941, A0A251S9Q6, ATIREG3, TIC20, A0A251STX7, A0A251T6Z0, A0A251TGY7, A0A251THY5, A0A251TVZ4, A0A251U4J7, ATTIC110, ATTOC120, A0A251URW6, TOC75, A0A251VDX2, A0A251VEL7, TOC75-III, A0A251VPD7
Protein import into chloroplast stroma, and Translocase of chloroplast Toc86/159: A0A251RRL7, A0A251RZY9, A0A251S4Q7, A0A251S941, TIC20, A0A251STX7, A0A251TGY7, A0A251THY5, A0A251U4J7, ATTIC110, ATTOC120, TOC75, A0A251VDX2, A0A251VEL7, TOC75-III
Translocase of chloroplast Toc86/159, and Chloroplast envelope protein translocase, IAP75: A0A251RRL7, A0A251S4Q7, A0A251S941, TIC20, A0A251STX7, A0A251TGY7, A0A251THY5, ATTOC120, TOC75, TOC75-III
Mixed, incl. Nucleoid organization, and Chloroplast envelope protein translocase, IAP75: A0A251RRL7, TIC20, A0A251TGY7, A0A251THY5, TOC75
Mixed, incl. Amyloplast organization, and Protein of unknown function DUF3611: A0A251RZY9, A0A251U4J7, ATTIC110, A0A251VDX2, A0A251VEL7
Mixed, incl. Protein of unknown function DUF3611, and ABC transporter, CbiO/EcfA subunit: ATNAP14, A0A251RUL7, A0A251S9Q6, ATIREG3, A0A251T6Z0, A0A251VPD7
Mixed, incl. Orn/Lys/Arg decarboxylase, C-terminal, and CCB3/YggT: CCB3, A0A251RQK6, A0A251RQP3, A0A251RQQ2, A0A251RQZ2, A0A251RS41, A0A251T1B9, A0A251T9P7, YLMG2, A0A251UV44, A0A251UX47, SPEA, SPEA-2, SPEA-3, A0A251VAM7, A0A251VK49, A0A251VMF7
Mixed, incl. CCB3/YggT, and Alanine racemase, N-terminal: CCB3, A0A251RQK6, A0A251RQP3, A0A251RQQ2, A0A251RQZ2, A0A251RS41, YLMG2, A0A251UV44, A0A251UX47, A0A251VK49, A0A251VMF7
CCB3/YggT, and Alanine racemase, N-terminal: CCB3, A0A251RS41, YLMG2, A0A251UX47, A0A251VMF7
Mixed, incl. tRNA uridine(34) hydroxylase, and Histone H4-R3 methylation: A0A251RWE0, A0A251S6M3, A0A251SC12, A0A251SF09, A0A251SXQ4, A0A251T4K5, A0A251TC25, A0A251TMF0, A0A251TQ49, A0A251TUC0
tRNA uridine(34) hydroxylase, N-terminal, and Histone H4-R3 methylation: A0A251S6M3, A0A251SC12, A0A251SXQ4, A0A251T4K5, A0A251TUC0
Mixed, incl. Plastid fission, and MORN repeat: A0A251RLH0, A0A251RNM2, A0A251RW91, A0A251S0X6, ATSAT1, A0A251S758, A0A251S8U0, A0A251SFW7, PDV1, FTSZ, A0A251SZG7, A0A251T0W2, A0A251T1V9, ARC3, FTSZ1-1, A0A251TAI0, ARC5, A0A251TCU5, A0A251TDI6, PDV2, A0A251TMS5, A0A251TT38, A0A251TVJ4, A0A251TWE2, A0A251U1S5, A0A251UFA8, A0A251UGF5, A0A251UJG5, MCD1, A0A251UR25, CRL, A0A251UT47, WAXS1, ARC6, A0A251V4P7, A0A251VBV4, VAD1, A0A251VKL0, A0A251VPX6, A0A251VRQ3
Plastid fission, and Wax synthase, Magnoliopsida: A0A251RLH0, A0A251RNM2, A0A251RW91, ATSAT1, A0A251S8U0, A0A251SFW7, PDV1, FTSZ, A0A251T0W2, A0A251T1V9, ARC3, FTSZ1-1, ARC5, PDV2, A0A251TT38, A0A251TVJ4, A0A251TWE2, A0A251U1S5, MCD1, A0A251UR25, CRL, A0A251UT47, WAXS1, ARC6, A0A251V4P7
Plastid fission: A0A251RNM2, A0A251RW91, PDV1, A0A251T0W2, A0A251T1V9, ARC3, FTSZ1-1, ARC5, PDV2, A0A251TWE2, A0A251U1S5, MCD1, CRL, ARC6, A0A251V4P7
Plastid fission: A0A251RNM2, PDV1, A0A251T0W2, ARC3, FTSZ1-1, ARC5, PDV2, MCD1, ARC6, A0A251V4P7
Extrinsic component of plastid membrane, and Plastid division protein PDV1/PDV2: ARC3, FTSZ1-1, ARC5, PDV2, ARC6
Pepsin-like domain, and Wax synthase, Magnoliopsida: A0A251SFW7, FTSZ, A0A251TT38, A0A251UR25, A0A251UT47, WAXS1
MORN repeat, and BAG-associated GRAM protein 1-like: A0A251S0X6, A0A251S758, A0A251SZG7, A0A251TAI0, A0A251TCU5, A0A251TDI6, A0A251TMS5, A0A251UFA8, A0A251UGF5, A0A251UJG5, A0A251VBV4, VAD1, A0A251VKL0, A0A251VPX6, A0A251VRQ3
Mixed, incl. BAG-associated GRAM protein 1-like, and Voltage-gated calcium channel activity: A0A251S758, A0A251TCU5, A0A251TDI6, A0A251TMS5, A0A251UFA8, A0A251UGF5, A0A251UJG5, VAD1, A0A251VKL0, A0A251VRQ3
Voltage-gated calcium channel activity, and VASt domain: A0A251TCU5, A0A251TMS5, A0A251UJG5, VAD1, A0A251VKL0
Mixed, incl. Sucrose transport, and Peroxisomal membrane transport: A0A251RSQ1, SWEET10, A0A251RVC1, SWT15, A0A251RVK5, ATECB2, A0A251RVS5, A0A251RWT3, A0A251RZT1, A0A251S1F5, A0A251SH10, A0A251SLN1, A0A251SZQ2, TED3, A0A251T8A3, A0A251T9Y4, A0A251TFD3, A0A251TNC0, A0A251TR90, A0A251TS20, A0A251TTC9, A0A251TUE1, A0A251TY66, A0A251TZS1, SWT14, A0A251U0Z1, A0A251U4L1, A0A251UE36, A0A251UE51, A0A251UEX3, A0A251UH32, A0A251UVH2, FB331, A0A251V5W3, A0A251VCG9, A0A251VDN8, A0A251VFI6, A0A251VM89
Sucrose transport, and Peroxisomal membrane transport: SWEET10, A0A251RVC1, SWT15, A0A251RVK5, A0A251RVS5, A0A251RWT3, A0A251RZT1, A0A251S1F5, A0A251SH10, A0A251SZQ2, TED3, A0A251T9Y4, A0A251TFD3, A0A251TNC0, A0A251TR90, A0A251TS20, A0A251TTC9, A0A251TY66, A0A251TZS1, SWT14, A0A251U0Z1, A0A251U4L1, A0A251UVH2, FB331, A0A251V5W3, A0A251VCG9, A0A251VDN8, A0A251VFI6, A0A251VM89
Mixed, incl. Peroxisomal membrane transport, and Sucrose transport: SWEET10, A0A251RVC1, A0A251RVK5, A0A251RVS5, A0A251RZT1, A0A251S1F5, A0A251SH10, A0A251SZQ2, TED3, A0A251T9Y4, A0A251TFD3, A0A251TNC0, A0A251TS20, A0A251TTC9, A0A251TY66, A0A251TZS1, A0A251U4L1, A0A251UVH2, FB331, A0A251V5W3, A0A251VCG9, A0A251VDN8, A0A251VFI6, A0A251VM89
Mixed, incl. Peroxisomal membrane transport, and Actin filament severing: SWEET10, A0A251RVS5, A0A251RZT1, A0A251S1F5, A0A251SZQ2, TED3, A0A251TFD3, A0A251TS20, A0A251TTC9, A0A251TZS1, A0A251UVH2, FB331, A0A251V5W3, A0A251VCG9, A0A251VFI6, A0A251VM89
Peroxin 13, and Wax synthase, Magnoliopsida: A0A251RZT1, A0A251S1F5, A0A251TFD3, A0A251V5W3, A0A251VFI6, A0A251VM89
Actin filament severing, and Sucrose transport: A0A251TS20, A0A251TTC9, A0A251TZS1, FB331, A0A251VCG9
Vesicle transport protein SFT2, and At4g08330-like: A0A251SH10, A0A251T9Y4, A0A251TNC0, A0A251TY66, A0A251U4L1
Vesicle transport protein SFT2, and Plant invertase/pectin methylesterase inhibitor: A0A251RSQ1, ATECB2, A0A251T8A3, A0A251TUE1, A0A251UH32
Sucrose:proton symporter activity, and SWEET sugar transporter: A0A251RNW6, AtVEX1, SWEET4, A0A251S4U6, A0A251S5X3, A0A251SBQ4, A0A251SEX1, A0A251SVU5, A0A251SYE8, A0A251T072, A0A251T972, ATMYB121, SWT6B, ATSUC8, A0A251U138, A0A251U9V0, A0A251UN43, A0A251UP15, A0A251UPX2, A0A251UR60, A0A251US43, A0A251V2I0, A0A251V334, A0A251V992, SWET4, A0A251VEE1, A0A251VG71, A0A251VK29, A0A251VK69, A0A251VKL8, A0A251VKW7, A0A251VLS8, A0A251VMP3
Sucrose:proton symporter activity, and MYB-like transcription factor EOBI/EOBII-like, plant: A0A251RNW6, A0A251S4U6, A0A251SBQ4, A0A251SEX1, A0A251SVU5, A0A251SYE8, A0A251T972, ATMYB121, SWT6B, ATSUC8, A0A251UN43, A0A251UP15, A0A251UPX2, A0A251UR60, A0A251V992, SWET4, A0A251VEE1, A0A251VG71, A0A251VK29, A0A251VK69, A0A251VKW7, A0A251VLS8, A0A251VMP3
Sucrose:proton symporter activity, and SWEET sugar transporter: A0A251RNW6, A0A251S4U6, A0A251SVU5, A0A251SYE8, A0A251T972, SWT6B, A0A251UN43, A0A251UP15, A0A251UPX2, A0A251UR60, A0A251V992, SWET4, A0A251VG71, A0A251VK69, A0A251VKW7, A0A251VLS8, A0A251VMP3
Sucrose:proton symporter activity, and SWEET sugar transporter: A0A251S4U6, A0A251T972, SWT6B, A0A251UN43, A0A251UR60, A0A251V992, SWET4, A0A251VG71, A0A251VK69, A0A251VLS8, A0A251VMP3
Sucrose:proton symporter activity, and SWEET sugar transporter: A0A251S4U6, SWT6B, A0A251UN43, A0A251VG71, A0A251VK69, A0A251VMP3
Mixed, incl. Protein BIG GRAIN 1-like, and SWEET sugar transporter: AtVEX1, SWEET4, A0A251T072, A0A251V2I0, A0A251V334, A0A251VKL8
Mixed, incl. Weak chloroplast movement under blue light, and Interactor of constitutive active ROPs: A0A251RNN4, MFP1, A0A251RYL1, A0A251RZK2, A0A251S2N2, A0A251S5Y4, A0A251SGL4, A0A251SP31, A0A251SRC9, ZYP1b, A0A251ST65, A0A251SYQ4, A0A251T549, A0A251T5X9, PMI15, A0A251T871, A0A251TAI5, A0A251THN9, A0A251TIH6, A0A251TS09, A0A251TSP4, A0A251TVN3, WEB1, A0A251U2P5, MFP1-2, A0A251U3P6, RIP3, A0A251ULL1, A0A251UPN1, A0A251UTR7, A0A251UWJ8, A0A251V7S4, A0A251V8B1, A0A251VAI2, A0A251VB74, A0A251VF90, A0A251VP64
Mixed, incl. Weak chloroplast movement under blue light, and Interactor of constitutive active ROPs: A0A251RNN4, A0A251RYL1, A0A251RZK2, A0A251S2N2, A0A251S5Y4, A0A251SGL4, A0A251SP31, A0A251SRC9, ZYP1b, A0A251ST65, A0A251T549, A0A251T5X9, PMI15, A0A251T871, A0A251THN9, A0A251TVN3, WEB1, A0A251U2P5, A0A251U3P6, RIP3, A0A251ULL1, A0A251UPN1, A0A251UTR7, A0A251UWJ8, A0A251V8B1, A0A251VAI2, A0A251VB74, A0A251VF90, A0A251VP64
Mixed, incl. Weak chloroplast movement under blue light, and Interactor of constitutive active ROPs: A0A251RNN4, A0A251RYL1, A0A251RZK2, A0A251SGL4, A0A251SP31, A0A251SRC9, ZYP1b, A0A251ST65, A0A251T549, A0A251T5X9, PMI15, A0A251T871, A0A251THN9, WEB1, A0A251U2P5, A0A251U3P6, RIP3, A0A251ULL1, A0A251UPN1, A0A251UWJ8, A0A251V8B1, A0A251VAI2, A0A251VB74, A0A251VF90
